Fructose and mannose metabolism in Eggerthellaceae bacterium AT8
Subsystem of AGORA2 Eggerthellaceae bacterium AT8, a genome-scale metabolic model of Eggerthellaceae bacterium AT8, version 2.01. It holds 4 reactions and 4 genes.

- H2O + mannotriose (beta-1,4) ⇌ D-Galactose + Melibiose in the cytosol. Alpha-galactosidase (EC 3.2.1.22), encoded by BN3270_RS07420.
- L-Rhamnose ⇌ L-Rhamnulose in the cytosol. L-rhamnose isomerase (EC 5.3.1.14), encoded by BN3270_RS04355.
- ATP + L-Rhamnulose → ADP + H+ + L-Rhamnulose 1-phosphate in the cytosol. rhamnulokinase (EC 2.7.1.5), encoded by BN3270_RS04360.
- L-Rhamnulose 1-phosphate ⇌ Dihydroxyacetone phosphate + (S)-lactaldehyde in the cytosol. Rhamnulose-1-phosphate aldolase (EC 4.1.2.19), encoded by BN3270_RS04350.